Organism: Zea mays
Source: MapMan bin assignment (PLAZA 5.0)

Genes assigned to this bin (2):
- LOC100192949 (40S ribosomal protein S19-3)
- LOC103639054 (40S ribosomal protein S19)

MapMan bin: Protein biosynthesis > ribosome biogenesis > small ribosomal subunit (SSU) > SSU proteome > component RPS19
Identifier: 17.1.3.1.21
Parent bin: Protein biosynthesis > ribosome biogenesis > small ribosomal subunit (SSU) > SSU proteome
